L-methionine biosynthesis via de novo pathway in Thalassotalea euphylliae

Class: Amino-acid biosynthesis. Proteins placed by automatic annotation (unreviewed entries).

Sub-pathway: L-homoserine from L-aspartate
Step 1 of 3: aspartate kinase (EC 2.7.2.4). Genes: lysC (DXX94_02445, A0A3E0U0C2), DXX94_07705 (A0A3E0U0X1)
  L-aspartate + ATP = 4-phospho-L-aspartate + ADP [RHEA:23776]
Step 1 of 3: aspartate kinase (EC 2.7.2.4); homoserine dehydrogenase (EC 1.1.1.3). Genes: DXX94_07145 (A0A3E0U0K0), DXX94_12775 (A0A3E0U454)
  L-aspartate + ATP = 4-phospho-L-aspartate + ADP [RHEA:23776]
  L-homoserine + NAD(+) = L-aspartate 4-semialdehyde + NADH + H(+) [RHEA:15757]
  L-homoserine + NADP(+) = L-aspartate 4-semialdehyde + NADPH + H(+) [RHEA:15761]
Step 2 of 3: aspartate-semialdehyde dehydrogenase (EC 1.2.1.11). Genes: asd (DXX94_17165, A0A3E0U6X5)
  L-aspartate 4-semialdehyde + phosphate + NADP(+) = 4-phospho-L-aspartate + NADPH + H(+) [RHEA:24284]

Sub-pathway: L-methionine from L-homocysteine (MetH route)
Step 1 of 1: methionine synthase (EC 2.1.1.13). Genes: DXX94_14560 (A0A3E0U529)
  (6S)-5-methyl-5,6,7,8-tetrahydrofolate + L-homocysteine = (6S)-5,6,7,8-tetrahydrofolate + L-methionine [RHEA:11172]

Sub-pathway: O-succinyl-L-homoserine from L-homoserine
Step 1 of 1: homoserine O-succinyltransferase (EC 2.3.1.46). Genes: metAS (DXX94_14555, A0A3E0U4W9)
  L-homoserine + succinyl-CoA = O-succinyl-L-homoserine + CoA [RHEA:22008]
